# Glycolysis / Gluconeogenesis - Campylobacter californiensis
KEGG pathway ccaq00010
Organism: Campylobacter californiensis (Prokaryotes > Bacteria > Campylobacterota > Campylobacter)
The steps and any description are KEGG's general ones. This genome's genes are matched to them by orthology.
Class: Metabolism > Carbohydrate metabolism

Glycolysis is the process of converting glucose into pyruvate and generating small amounts of ATP (energy) and NADH (reducing power). It is a central pathway that produces important precursor metabolites: six-carbon compounds of glucose-6P and fructose-6P and three-carbon compounds of glycerone-P, glyceraldehyde-3P, glycerate-3P, phosphoenolpyruvate, and pyruvate. Acetyl-CoA, another important precursor metabolite, is produced by oxidative decarboxylation of pyruvate. When the enzyme genes of this pathway are examined in completely sequenced genomes, the reaction steps of three-carbon compounds from glycerone-P to pyruvate form a conserved core module, which is found in almost all organisms and which sometimes contains operon structures in bacterial genomes. Gluconeogenesis is a synthesis pathway of glucose from noncarbohydrate precursors. It is essentially a reversal of glycolysis with minor variations of alternative paths.

## Gluconeogenesis, oxaloacetate => fructose-6P (module M00003, complete in this genome)
1. Oxaloacetate => Phosphoenolpyruvate. ATP + Oxaloacetate <=> ADP + Phosphoenolpyruvate + CO2 (R00341, EC 4.1.1.49). Catalysed by phosphoenolpyruvate carboxykinase (ATP): pckA (CCAL_0503).
2. Phosphoenolpyruvate <=> 2-Phospho-D-glycerate. 2-Phospho-D-glycerate <=> Phosphoenolpyruvate + H2O (R00658, EC 4.2.1.11). Catalysed by enolase 1/2/3: eno (CCAL_1639).
3. 2-Phospho-D-glycerate <=> 3-Phospho-D-glycerate (R01518, EC 5.4.2.12). Catalysed by 2,3-bisphosphoglycerate-independent phosphoglycerate mutase: pgm (CCAL_0272).
4. 3-Phospho-D-glycerate <=> 3-Phospho-D-glyceroyl phosphate. ATP + 3-Phospho-D-glycerate <=> ADP + 3-Phospho-D-glyceroyl phosphate (R01512, EC 2.7.2.3). Catalysed by phosphoglycerate kinase: pgk (CCAL_0293).
5. 3-Phospho-D-glyceroyl phosphate <=> D-Glyceraldehyde 3-phosphate. D-Glyceraldehyde 3-phosphate + Orthophosphate + NAD+ <=> 3-Phospho-D-glyceroyl phosphate + NADH + H+ (R01061, EC 1.2.1.12). Catalysed by glyceraldehyde 3-phosphate dehydrogenase (phosphorylating): gapA (CCAL_0292).
6. D-Glyceraldehyde 3-phosphate <=> Glycerone phosphate (R01015, EC 5.3.1.1). Catalysed by triosephosphate isomerase (TIM): tpiA (CCAL_0294).
7. Glycerone phosphate + D-Glyceraldehyde 3-phosphate <=> D-Fructose 1,6-bisphosphate. D-Fructose 1,6-bisphosphate <=> Glycerone phosphate + D-Glyceraldehyde 3-phosphate (R01068, EC 4.1.2.13). Catalysed by fructose-bisphosphate aldolase, class II: fbaA (CCAL_0692).
8. D-Fructose 1,6-bisphosphate => D-Fructose 6-phosphate. D-Fructose 1,6-bisphosphate + H2O <=> D-Fructose 6-phosphate + Orthophosphate (R00762, EC 3.1.3.11). Catalysed by fructose-1,6-bisphosphatase I: fbp (CCAL_0524).

## Glycolysis (Embden-Meyerhof pathway), glucose => pyruvate (module M00001, partly present)
1. alpha-D-Glucose => alpha-D-Glucose 6-phosphate. Reaction R01786 or R02189 or R09085. No gene is listed for this step.
2. alpha-D-Glucose 6-phosphate <=> D-Fructose 6-phosphate (R13199, EC 5.3.1.9). Catalysed by glucose-6-phosphate isomerase: pgi (CCAL_1391).
3. D-Fructose 6-phosphate => D-Fructose 1,6-bisphosphate. Reaction R00756 or R05805. No gene is listed for this step.
4. D-Fructose 1,6-bisphosphate <=> Glycerone phosphate + D-Glyceraldehyde 3-phosphate. Reaction R01068 (fbaA), as in step 7 of module M00003.
5. Glycerone phosphate <=> D-Glyceraldehyde 3-phosphate. Reaction R01015 (tpiA), as in step 6 of module M00003.
6. D-Glyceraldehyde 3-phosphate <=> 3-Phospho-D-glyceroyl phosphate. Reaction R01061 (gapA), as in step 5 of module M00003.
7. 3-Phospho-D-glyceroyl phosphate <=> 3-Phospho-D-glycerate. Reaction R01512 (pgk), as in step 4 of module M00003.
8. 3-Phospho-D-glycerate <=> 2-Phospho-D-glycerate. Reaction R01518 (pgm), as in step 3 of module M00003.
9. 2-Phospho-D-glycerate <=> Phosphoenolpyruvate. Reaction R00658 (eno), as in step 2 of module M00003.
10. Phosphoenolpyruvate => Pyruvate. ATP + Pyruvate <=> ADP + Phosphoenolpyruvate (R00200, EC 2.7.1.40). Catalysed by pyruvate kinase: pykF (CCAL_0420).

## Further reactions
Pyruvate <=> Acetyl-CoA. 2 Reduced ferredoxin + Acetyl-CoA + CO2 + 2 H+ <=> 2 Oxidized ferredoxin + Pyruvate + CoA (R01196, EC 1.2.7.1, 1.2.7.11). Catalysed by 2-oxoglutarate/2-oxoacid ferredoxin oxidoreductase subunit alpha: oorA (CCAL_0887); 2-oxoglutarate/2-oxoacid ferredoxin oxidoreductase subunit beta: oorB (CCAL_0888); pyruvate-ferredoxin/flavodoxin oxidoreductase: por (CCAL_0225).
alpha-D-Glucose 6-phosphate <=> beta-D-Glucose 6-phosphate (R02739, EC 5.3.1.9). Catalysed by glucose-6-phosphate isomerase: pgi.
alpha-D-Glucose 6-phosphate <=> beta-D-Fructose 6-phosphate (R02740, EC 5.3.1.9). Catalysed by glucose-6-phosphate isomerase: pgi.
Acetaldehyde <=> Acetate. Acetaldehyde + NAD+ + H2O <=> Acetate + NADH + H+ (R00710, EC 1.2.1.3). Catalysed by aldehyde dehydrogenase (NAD+): aldB (CCAL_0788).
D-Glucose 1-phosphate <=> alpha-D-Glucose 6-phosphate (R00959, EC 5.4.2.2). Catalysed by phosphomannomutase / phosphoglucomutase: CCAL_1118.

## Modules complete in this genome
Glycolysis, core module involving three-carbon compounds (M00002)
Gluconeogenesis, oxaloacetate => fructose-6P (M00003)
Pyruvate oxidation, pyruvate => acetyl-CoA (M00307)
